1-deoxy-D-xylulose 5-phosphate biosynthesis in Nocardioides pocheonensis

Class: Metabolic intermediate biosynthesis. Proteins placed by automatic annotation (unreviewed entries).

Sub-pathway: 1-deoxy-D-xylulose 5-phosphate from D-glyceraldehyde 3-phosphate and pyruvate
Step 1 of 1: 1-deoxy-D-xylulose-5-phosphate synthase (EC 2.2.1.7). Genes: dxs (EFL26_08085, A0A3N0GVB6)
  D-glyceraldehyde 3-phosphate + pyruvate + H(+) = 1-deoxy-D-xylulose 5-phosphate + CO2 [RHEA:12605]
